Pyrimidine metabolism in Acinetobacter rudis DSM 24031
Subsystem of EMBL GEMs Acinetobacter rudis DSM 24031, a genome-scale metabolic model of Acinetobacter rudis DSM 24031. It holds 3 reactions and 2 genes.
The model file names no subsystems; reactions are grouped by the subsystem or pathway that their identifiers have in BiGG, VMH, KEGG or MetaCyc, so a group may be only a fragment of its pathway.

reaction | equation | compartment | EC | gene rule | PMID
DCMP deaminase | DCMP + H+ + H2O <=> DUMP + Ammonium | cytosol | 3.5.4.12 | WP_016657771.1 | -
DCTP deaminase | CTP + H+ + H2O => Ammonium + UTP | cytosol | 3.5.4.13 | WP_016657298.1 | -
Uridine kinase (ITP:Uridine) | ITP + Uridine => H+ + IDP + UMP | cytosol | 2.7.1.48 | - | -

Genes: WP_016657771.1, WP_016657298.1